A KEGG organism pathway
Organism: Rhodococcus jostii (Prokaryotes > Bacteria > Actinomycetota > Rhodococcus)
Genes are placed on KEGG's reference pathway by orthology. The organism may not use every step.

Genes
* RHA1_ro01893: ABC amino acid transporter, periplasmic binding protein [K02424]
* RHA1_ro01673: sigma factor, sigma 70 type, probable group 2 [K03086]
* sigA (RHA1_ro06823): sigma factor, sigma 70 type, probable group 1 (principle sigma factor) [K03086]

Name of this pathway: Flagellar assembly - Rhodococcus jostii
KEGG pathway rha02040
Class: Cellular Processes > Cell motility
